Protein neddylation in Cettia cetti

Class: Protein modification. Proteins placed by automatic annotation (unreviewed entries).

Other members. Genes: Uba3 (CETCET_R12330, A0A7L3QCS8)
